Putrescine biosynthesis via L-ornithine pathway in Sorghum bicolor

Class: Amine and polyamine biosynthesis. Proteins placed by automatic annotation (unreviewed entries).

Sub-pathway: putrescine from L-ornithine
Step 1 of 1: ornithine decarboxylase (EC 4.1.1.17). Genes: SORBI_3002G282900 (C5X6Y9), SORBI_3002G284000 (C5X700), SORBI_3002G302100 (C5X8J5), SORBI_3005G156000 (C5Y4R3), SORBI_3002G282800 (A0A1B6QDW3)
  L-ornithine + H(+) = putrescine + CO2 [RHEA:22964]
